Pathway: Carotenoid biosynthesis - Achromobacter denitrificans
KEGG pathway adt00906
Organism: Achromobacter denitrificans (Prokaryotes > Bacteria > Betaproteobacteria > Achromobacter)
Projected from a reference pathway through KEGG orthologs, so not all of it need apply to this organism.
Class: Metabolism > Metabolism of terpenoids and polyketides

## Reactions
- Geranylgeranyl diphosphate => Prephytoene diphosphate. 2 Geranylgeranyl diphosphate <=> Diphosphate + Prephytoene diphosphate (R02065, EC 2.5.1.32). Catalysed by 15-cis-phytoene synthase: APT56_18420.
- Prephytoene diphosphate => 15-cis-Phytoene. Prephytoene diphosphate <=> Diphosphate + 15-cis-Phytoene (R04218, EC 2.5.1.32). Catalysed by 15-cis-phytoene synthase: APT56_18420.
- Prephytoene diphosphate => 15-cis-Phytoene. Prephytoene diphosphate <=> all-trans-Phytoene + Diphosphate (R07270, EC 2.5.1.32). Catalysed by 15-cis-phytoene synthase: APT56_18420.
